Reactions with no subsystem in unclassified Lachnospiraceae (metagenomic species pangenome msp_0480) (part 1 of 2)
Subsystem of Gut microbiome atlas model msp_0480, a genome-scale metabolic model of unclassified Lachnospiraceae (metagenomic species pangenome msp_0480). It holds 393 reactions.

- 2 Melitose <-> Sucrose + 1F-alpha-D-Galactosylraffinose in the cytosol. Raffinose:raffinose alpha-D-galactosyltransferase (EC 2.4.1.166), no gene assigned.
- Phosphate + PPi -> H2O + Triphosphate in the cytosol. Triphosphate phosphohydrolase (EC 3.6.1.25, 3.6.1.1), no gene assigned.
- ADP + H+ + Triphosphate -> ATP + PPi in the cytosol. ATP:polyphosphate phosphotransferase (EC 2.7.4.1), no gene assigned.
- AMP + H+ + Triphosphate <-> ADP + PPi in the cytosol. adenylate kinase (Inorganic triphosphate) (EC 2.7.4.3), no gene assigned.
- H2O + Adenosine 3-5-bisphosphate -> Phosphate + AMP + H+ in the cytosol. Adenosine 3',5'-bisphosphate 3'(2')-phosphohydrolase (EC 3.1.3.7), no gene assigned.
- ATP + D-Fructose -> ADP + D-fructose-6-phosphate in the cytosol. ATP:D-fructose 6-phosphotransferase (EC 2.7.1.1, 2.7.1.4), no gene assigned.
- PPi + D-fructose-6-phosphate -> Phosphate + H+ + D-fructose-1,6-bisphosphate in the cytosol. Pyrophosphate:D-fructose-6-phosphate 1-phosphotransferase (EC 2.7.1.90), no gene assigned.
- CTP + D-fructose-6-phosphate -> CDP + D-fructose-1,6-bisphosphate in the cytosol. CTP:D-fructose-6-phosphate 1-phosphotransferase (EC 2.7.1.11), no gene assigned.
- UTP + D-fructose-6-phosphate -> UDP + D-fructose-1,6-bisphosphate in the cytosol. UTP:D-fructose-6-phosphate 1-phosphotransferase (EC 2.7.1.11), no gene assigned.
- ITP + D-fructose-6-phosphate -> IDP + D-fructose-1,6-bisphosphate in the cytosol. ITP:D-fructose-6-phosphate 1-phosphotransferase (EC 2.7.1.11), no gene assigned.
- AMP + ITP <-> ADP + IDP in the cytosol. adentylate kinase (ITP) (EC 2.7.4.3), no gene assigned.
- H2O + Glycerophosphodiester -> Alcohol + Glycerol-3-phosphate in the cytosol. Glycerophosphodiester glycerophosphohydrolase (EC 3.1.4.46), no gene assigned.
- H2O + Alcohol + R-S-S-R -> 2 RSH + ROOH in the cytosol. thiol-containing-reductant:hydroperoxide oxidoreductase (EC 1.11.1.15), no gene assigned.
- 2 RSH + ROOH <-> H2O + ROH + R-S-S-R in the cytosol. thiol-containing-reductant:hydroperoxide oxidoreductase (EC 1.11.1.15), no gene assigned.
- Glycerol-3-phosphate + 0.1 Palmitoyl-CoA + 0.03 strcoa + 0.03 Myristoyl-CoA + 0.07 fa11coa + 0.17 fa12coa + 0.01 fa1coa + 0.2 fa3coa + 0.34 fa4coa + 0.05 fa6coa <-> CoA + 0.01 1ag3p_BS in the cytosol. G3POA_BS (EC 2.3.1.15), no gene assigned.
- Glycerol-3-phosphate + 0.1 Palmitoyl-CoA + 0.03 strcoa + 0.03 Myristoyl-CoA + 0.07 Iso-C17:0 CoA + 0.17 Anteiso-C17:0 CoA + 0.01 Iso-C14:0 CoA + 0.2 Iso-C15:0 CoA + 0.34 Anteiso-C15:0 CoA + 0.05 Iso-C16:0 CoA <-> CoA + 0.01 1ag3p_BS in the cytosol. glycerol-3-phosphate O-acyltransferase (EC 2.3.1.15), no gene assigned.
- Glycerol-3-phosphate + Dodecanoyl-ACP -> ACP + 1-dodecanoyl-sn-glycerol 3-phosphate in the cytosol. glycerol-3-phosphate acyltransferase (C12:0) (EC 2.3.1.15), no gene assigned.
- CoA + Myristoyl-ACP <-> Myristoyl-CoA + ACP in the cytosol. tetradecanoyl-ACP:[acyl-carrier-protein] transferase (EC 2.3.1.1), no gene assigned.
- Glycerol-3-phosphate + Myristoyl-CoA -> CoA + 1-tetradecanoyl-sn-glycerol 3-phosphate in the cytosol. myristoyl-glycerol-3-phosphate O-acyltransferase (EC 2.3.1.15), no gene assigned.
- Myristoyl-ACP + 1-tetradecanoyl-sn-glycerol 3-phosphate -> ACP + 1,2-ditetradecanoyl-sn-glycerol 3-phosphate in the cytosol. 1-tetradecanoyl-sn-glycerol 3-phosphate O-acyltransferase (n-C14:0) (EC 2.3.1.51), no gene assigned.
- Tetradecenoyl-ACP + 1-tetradec-7-enoyl-sn-glycerol 3-phosphate <-> ACP + 1,2-ditetradec-7-enoyl-sn-glycerol 3-phosphate in the cytosol. 1-tetradec-7-enoyl-sn-glycerol 3-phosphate O-acyltransferase (n-C14:1) (EC 2.3.1.51), no gene assigned.
- Octadecenoyl-ACP + 1-octadec-11-enoyl-sn-glycerol 3-phosphate <-> ACP + 1,2-dioctadec-11-enoyl-sn-glycerol 3-phosphate in the cytosol. 1-octadec-7-enoyl-sn-glycerol 3-phosphate O-acyltransferase (n-C18:1) (EC 2.3.1.51), no gene assigned.
- Glycerol-3-phosphate + Tetradecenoyl-ACP <-> ACP + 1-tetradec-7-enoyl-sn-glycerol 3-phosphate in the cytosol. glycerol-3-phosphate acyltransferase (C14:1) (EC 2.3.1.15), no gene assigned.
- Glycerol-3-phosphate + Octadecenoyl-ACP <-> ACP + 1-octadec-11-enoyl-sn-glycerol 3-phosphate in the cytosol. glycerol-3-phosphate acyltransferase (C18:1) (EC 2.3.1.15), no gene assigned.
- H2O + 1-octadec-11-enoyl-sn-glycerol 3-phosphate -> H+ + Glycerol-3-phosphate + octadecenoate in the cytosol. Lysophospholipase L1 (2-acylglycerophosphotidate, n-C18:1) (periplasm) (EC 3.1.1.5), no gene assigned.
- Glycerol-3-phosphate + Myristoyl-ACP -> ACP + 1-tetradecanoyl-sn-glycerol 3-phosphate in the cytosol. glycerol-3-phosphate acyltransferase (C14:0) (EC 2.3.1.15), no gene assigned.
- H2O + 1-tetradecanoyl-sn-glycerol 3-phosphate -> H+ + Glycerol-3-phosphate + Myristic acid in the cytosol. Lysophospholipase L1 (2-acylglycerophosphotidate, n-C14:0) (periplasm) (EC 3.1.1.5), no gene assigned.
- Glycerol-3-phosphate + Palmitoyl-ACP -> ACP + 1-hexadecanoyl-sn-glycerol 3-phosphate in the cytosol. glycerol-3-phosphate acyltransferase (C16:0) (EC 2.3.1.15), no gene assigned.
- Palmitoyl-ACP + 1-hexadecanoyl-sn-glycerol 3-phosphate -> ACP + 1,2-dihexadecanoyl-sn-glycerol 3-phosphate in the cytosol. 1-hexadecanoyl-sn-glycerol 3-phosphate O-acyltransferase (n-C16:0) (EC 2.3.1.51), no gene assigned.
- CTP + 1,2-dihexadecanoyl-sn-glycerol 3-phosphate <-> PPi + CDP-1,2-dihexadecanoylglycerol in the cytosol. CDP-diacylglycerol synthetase (n-C16:0) (EC 2.7.7.41), no gene assigned.
- H2O + 1-hexadecanoyl-sn-glycerol 3-phosphate -> H+ + Glycerol-3-phosphate + Palmitate in the cytosol. Lysophospholipase L1 (2-acylglycerophosphotidate, n-C16:0) (periplasm) (EC 3.1.1.5), no gene assigned.
- Glycerol-3-phosphate + Hexadecenoyl-ACP -> ACP + 1-hexadec-9-enoyl-sn-glycerol 3-phosphate in the cytosol. glycerol-3-phosphate acyltransferase (C16:1) (EC 2.3.1.15), no gene assigned.
- Hexadecenoyl-ACP + 1-hexadec-9-enoyl-sn-glycerol 3-phosphate -> ACP + 1,2-dihexadec-9-enoyl-sn-glycerol 3-phosphate in the cytosol. 1-hexadec-7-enoyl-sn-glycerol 3-phosphate O-acyltransferase (n-C16:1) (EC 2.3.1.51), no gene assigned.
- CTP + 1,2-dihexadec-9-enoyl-sn-glycerol 3-phosphate <-> PPi + CDP-1,2-dihexadec-9-enoylglycerol in the cytosol. CDP-diacylglycerol synthetase (n-C16:1) (EC 2.7.7.41), no gene assigned.
- H2O + 1-hexadec-9-enoyl-sn-glycerol 3-phosphate -> H+ + Glycerol-3-phosphate + hexadecenoate in the cytosol. Lysophospholipase L1 (2-acylglycerophosphotidate, n-C16:1) (periplasm) (EC 3.1.1.5), no gene assigned.
- Glycerol-3-phosphate + Octadecanoyl-ACP -> ACP + 1-octadecanoyl-sn-glycerol 3-phosphate in the cytosol. glycerol-3-phosphate acyltransferase (C18:0) (EC 2.3.1.15), no gene assigned.
- Octadecanoyl-ACP + 1-octadecanoyl-sn-glycerol 3-phosphate -> ACP + 1,2-dioctadecanoyl-sn-glycerol 3-phosphate in the cytosol. 1-octadecanoyl-sn-glycerol 3-phosphate O-acyltransferase (n-C18:0) (EC 2.3.1.51), no gene assigned.
- CTP + 1,2-dioctadecanoyl-sn-glycerol 3-phosphate <-> PPi + CDP-1,2-dioctadecanoylglycerol in the cytosol. CDP-diacylglycerol synthetase (n-C18:0) (EC 2.7.7.41), no gene assigned.
- H2O + 1-octadecanoyl-sn-glycerol 3-phosphate -> H+ + Glycerol-3-phosphate + ocdca in the cytosol. Lysophospholipase L1 (2-acylglycerophosphotidate, n-C18:0) (periplasm) (EC 3.1.1.5), no gene assigned.
- Glycerol-3-phosphate + Palmitoyl-CoA -> CoA + 1-hexadecanoyl-sn-glycerol 3-phosphate in the cytosol. palmitoyl-glycerol-3-phosphate O-acyltransferase (EC 2.3.1.15), no gene assigned.
- Palmitoyl-CoA + 1-hexadecanoyl-sn-glycerol 3-phosphate -> CoA + 1,2-dihexadecanoyl-sn-glycerol 3-phosphate in the cytosol. palmitoyl-1-acylglycerol-3-phosphate O-acyltransferase (EC 2.3.1.51), no gene assigned.
- Glycerol-3-phosphate + fa11coa -> CoA + 1-isoheptadecanoyl-sn-glycerol 3-phosphate in the cytosol. isoheptadecanoyl-glycerol-3-phosphate O-acyltransferase (EC 2.3.1.15), no gene assigned.
- fa11coa + 1-isoheptadecanoyl-sn-glycerol 3-phosphate -> CoA + 1,2-diisoheptadecanoyl-sn-glycerol 3-phosphate in the cytosol. isoheptadecanoyl-1-acylglycerol-3-phosphate O-acyltransferase (EC 2.3.1.51), no gene assigned.
- CTP + 1,2-diisoheptadecanoyl-sn-glycerol 3-phosphate <-> PPi + CDP-1,2-diisoheptadecanoylglycerol in the cytosol. isoheptadecanoyl-phosphatidate cytidylyltransferase (EC 2.7.7.41), no gene assigned.
- Glycerol-3-phosphate + fa12coa -> CoA + 1-anteisoheptadecanoyl-sn-glycerol 3-phosphate in the cytosol. anteisoheptadecanoyl-glycerol-3-phosphate O-acyltransferase (EC 2.3.1.15), no gene assigned.
- fa12coa + 1-anteisoheptadecanoyl-sn-glycerol 3-phosphate -> CoA + 1,2-dianteisoheptadecanoyl-sn-glycerol 3-phosphate in the cytosol. anteisoheptadecanoyl-1-acylglycerol-3-phosphate O-acyltransferase (EC 2.3.1.51), no gene assigned.
- CTP + 1,2-dianteisoheptadecanoyl-sn-glycerol 3-phosphate <-> PPi + CDP-1,2-dianteisoheptadecanoylglycerol in the cytosol. anteisoheptadecanoyl-phosphatidate cytidylyltransferase (EC 2.7.7.41), no gene assigned.
- Glycerol-3-phosphate + fa1coa -> CoA + 1-isotetradecanoyl-sn-glycerol 3-phosphate in the cytosol. isotetradecanoyl-glycerol-3-phosphate O-acyltransferase (EC 2.3.1.15), no gene assigned.
- fa1coa + 1-isotetradecanoyl-sn-glycerol 3-phosphate -> CoA + 1,2-diisotetradecanoyl-sn-glycerol 3-phosphate in the cytosol. isotetradecanoyl-1-acylglycerol-3-phosphate O-acyltransferase (EC 2.3.1.51), no gene assigned.
- CTP + 1,2-diisotetradecanoyl-sn-glycerol 3-phosphate <-> PPi + CDP-1,2-diisotetradecanoylglycerol in the cytosol. isotetradecanoyl-phosphatidate cytidylyltransferase (EC 2.7.7.41), no gene assigned.
- Glycerol-3-phosphate + fa3coa -> CoA + 1-isopentadecanoyl-sn-glycerol 3-phosphate in the cytosol. isopentadecanoyl-glycerol-3-phosphate O-acyltransferase (EC 2.3.1.15), no gene assigned.
- fa3coa + 1-isopentadecanoyl-sn-glycerol 3-phosphate -> CoA + 1,2-diisopentadecanoyl-sn-glycerol 3-phosphate in the cytosol. isopentadecanoyl-1-acylglycerol-3-phosphate O-acyltransferase (EC 2.3.1.51), no gene assigned.
- CTP + 1,2-diisopentadecanoyl-sn-glycerol 3-phosphate <-> PPi + CDP-1,2-diisopentadecanoylglycerol in the cytosol. isopentadecanoyl-phosphatidate cytidylyltransferase (EC 2.7.7.41), no gene assigned.
- Glycerol-3-phosphate + fa4coa -> CoA + 1-anteisopentadecanoyl-sn-glycerol 3-phosphate in the cytosol. anteisopentadecanoyl-glycerol-3-phosphate O-acyltransferase (EC 2.3.1.15), no gene assigned.
- fa4coa + 1-anteisopentadecanoyl-sn-glycerol 3-phosphate -> CoA + 1,2-dianteisopentadecanoyl-sn-glycerol 3-phosphate in the cytosol. anteisopentadecanoyl-1-acylglycerol-3-phosphate O-acyltransferase (EC 2.3.1.51), no gene assigned.
- CTP + 1,2-dianteisopentadecanoyl-sn-glycerol 3-phosphate <-> PPi + CDP-1,2-dianteisopentadecanoylglycerol in the cytosol. anteisopentadecanoyl-phosphatidate cytidylyltransferase (EC 2.7.7.41), no gene assigned.
- Glycerol-3-phosphate + fa6coa -> CoA + 1-isohexadecanoyl-sn-glycerol 3-phosphate in the cytosol. isohexadecanoyl-glycerol-3-phosphate O-acyltransferase (EC 2.3.1.15), no gene assigned.
- fa6coa + 1-isohexadecanoyl-sn-glycerol 3-phosphate -> CoA + 1,2-diisohexadecanoyl-sn-glycerol 3-phosphate in the cytosol. isohexadecanoyl-1-acylglycerol-3-phosphate O-acyltransferase (EC 2.3.1.51), no gene assigned.
- CTP + 1,2-diisohexadecanoyl-sn-glycerol 3-phosphate <-> PPi + CDP-1,2-diisohexadecanoylglycerol in the cytosol. isohexadecanoyl-phosphatidate cytidylyltransferase (EC 2.7.7.41), no gene assigned.
- ATP + CoA + H+ + ocdca -> PPi + AMP + strcoa in the cytosol. fatty-acid-CoA ligase (octadecanoate transport via vectoral Co-A coupling) (EC 6.2.1.3), no gene assigned.
- strcoa + 1-octadecanoyl-sn-glycerol 3-phosphate -> CoA + 1,2-dioctadecanoyl-sn-glycerol 3-phosphate in the cytosol. stearoyl-1-acylglycerol-3-phosphate O-acyltransferase (EC 2.3.1.51), no gene assigned.
- ATP + CoA + H+ + hexadecenoate -> PPi + AMP + Hexadecenoyl-CoA in the cytosol. fatty-acid-CoA ligase (hexadecenoate transport via vectoral Co-A coupling) (EC 6.2.1.3), no gene assigned.
- Myristoyl-CoA + 1-tetradecanoyl-sn-glycerol 3-phosphate -> CoA + 1,2-ditetradecanoyl-sn-glycerol 3-phosphate in the cytosol. myristoyl-1-acylglycerol-3-phosphate O-acyltransferase (EC 2.3.1.51), no gene assigned.
- CTP + 1,2-ditetradecanoyl-sn-glycerol 3-phosphate <-> PPi + CDP-1,2-ditetradecanoylglycerol in the cytosol. CDP-diacylglycerol synthetase (n-C14:0) (EC 2.7.7.41), no gene assigned.
- ATP + CoA + H+ + octadecenoate -> PPi + AMP + Octadecenoyl-CoA in the cytosol. fatty-acid-CoA ligase (octadecenoate transport via vectoral Co-A coupling) (EC 6.2.1.3), no gene assigned.
- H2O + 1-tetradec-7-enoyl-sn-glycerol 3-phosphate -> H+ + Glycerol-3-phosphate + tetradecenoate in the cytosol. Lysophospholipase L1 (2-acylglycerophosphotidate, n-C14:1) (periplasm) (EC 3.1.1.5), no gene assigned.
- ATP + CoA + H+ + tetradecenoate -> PPi + AMP + Tetradecenoyl-CoA in the cytosol. fatty-acid-CoA ligase (tetradecenoate transport via vectoral Co-A coupling) (EC 6.2.1.3), no gene assigned.
- CTP + 1,2-dioctadec-11-enoyl-sn-glycerol 3-phosphate <-> PPi + CDP-1,2-dioctadec-11-enoylglycerol in the cytosol. CDP-diacylglycerol synthetase (n-C18:1) (EC 2.7.7.41), no gene assigned.
- CTP + 1,2-ditetradec-7-enoyl-sn-glycerol 3-phosphate <-> PPi + CDP-1,2-ditetradec-7-enoylglycerol in the cytosol. CDP-diacylglycerol synthetase (n-C14:1) (EC 2.7.7.41), no gene assigned.
- Dodecanoyl-ACP + 1-dodecanoyl-sn-glycerol 3-phosphate -> ACP + 1,2-didodecanoyl-sn-glycerol 3-phosphate in the cytosol. 1-tetradecanoyl-sn-glycerol 3-phosphate O-acyltransferase (n-C12:0) (EC 2.3.1.51), no gene assigned.
- CTP + 1,2-didodecanoyl-sn-glycerol 3-phosphate <-> PPi + CDP-1,2-didodecanoylglycerol in the cytosol. CDP-diacylglycerol synthetase (n-C12:0) (EC 2.7.7.41), no gene assigned.
- H2O + 1-dodecanoyl-sn-glycerol 3-phosphate -> H+ + Glycerol-3-phosphate + ddca in the cytosol. Lysophospholipase L1 (2-acylglycerophosphotidate, n-C12:0) (periplasm) (EC 3.1.1.5), no gene assigned.
- ATP + CoA + H+ + ddca -> PPi + AMP + Lauroyl-CoA in the cytosol. fatty-acid-CoA ligase (dodecanoate transport via vectoral Co-A coupling) (EC 6.2.1.3), no gene assigned.
- H2O + Glycerone-phosphate -> Phosphate + H+ + Glycerone in the cytosol. Glycerone phosphate phosphohydrolase (alkaline optimum) (EC 3.1.3.1), no gene assigned.
- 2 S + Dethiobiotin -> BIOT + H2S in the cytosol. Dethiobiotin:sulfur sulfurtransferase (EC 2.8.1.6), no gene assigned.
- ATP + H+ + BIOT + Apo-[acetyl-CoA carboxylase] -> PPi + AMP + Holo-[acetyl-CoA carboxylase] in the cytosol. Biotin:apo-[acetyl-CoA:carbondioxide ligase (ADP-forming)] ligase (EC 6.3.4.15), no gene assigned.
- H2O + sn-glycero-3-Phospho-1-inositol -> Glycerol-3-phosphate + L-Inositol in the cytosol. sn-Glycero-3-phospho-1-inositol glycerophosphohydrolase (EC 3.1.4.44, 3.1.4.46), no gene assigned.
- 5-10-Methylenetetrahydrofolate + FADH2 <-> FAD + 5-Methyltetrahydrofolate in the cytosol. 5-Methyltetrahyfrofolate:(acceptor) oxidoreductase (EC 1.5.1.20, 1.7.99.5), no gene assigned.
- 54.613 H2O + 59.98 ATP + 0.001787 NAD + 4.5e-05 NADH + 0.000335 NADPH + 0.000112 NADP + 0.000168 CoA + 0.01128 NH3 + 0.000223 FAD + 0.000223 Pyridoxal phosphate + 0.000223 S-Adenosyl-L-methionine + 0.000279 Acetyl-CoA + 0.2557 L-Glutamate + 0.000223 Heme + 0.003008 Mn2+ + 0.5953 Glycine + 0.003008 Zn2+ + 0.4991 L-Alanine + 0.2091 GTP + 0.3334 L-Lysine + 0.2342 L-Aspartate + 0.000223 GSH + 0.00376 Sulfate + 0.2874 L-Arginine + 0.1298 CTP + 0.2557 L-Glutamine + 0.2097 L-Serine + 0.000223 TPP + 0.003008 Cu2+ + 0.1493 L-Methionine + 0.1401 UTP + 0.004512 Ca2+ + 0.05523 L-Tryptophan + 0.18 L-Phenylalanine + 0.134 L-Tyrosine + 3.1e-05 Malonyl-CoA + 9.8e-05 Succinyl-CoA + 0.08899 L-Cysteine + 0.000223 Tetrahydrofolate + 0.004512 Cl- + 0.4378 L-Leucine + 0.02481 dATP + 0.03327 Putrescine + 0.0921 L-Histidine + 0.000223 5-10-Methylenetetrahydrofolate + 0.2148 L-Proline + 0.2342 L-Asparagine + 0.003008 Co2+ + 0.4119 L-Valine + 0.2465 L-Threonine + 0.000223 10-Formyltetrahydrofolate + 0.000223 Chorismate + 0.000223 Riboflavin + 0.02561 dGTP + 0.007519 Mg + 0.006744 Spermidine + 0.2823 L-Isoleucine + 0.000223 5-Methyltetrahydrofolate + 0.02561 dCTP + 0.02481 TTP + 0.000223 Siroheme + 5.5e-05 Bactoprenyl diphosphate + 0.006767 Fe2+ + 0.006767 fe3 + 0.001345 two linked disacharide tripeptide murein units (uncrosslinked, middle of chain) + 0.000605 two disacharide linked murein units, tripeptide crosslinked tetrapeptide (A2pm->D-ala) (middle of chain) + 0.005381 two linked disacharide tetrapeptide murein units (uncrosslinked, middle of chain) + 0.005448 two disacharide linked murein units, tetrapeptide corsslinked tetrapeptide (A2pm->D-ala) (middle of chain) + 0.000673 three disacharide linked murein units (tetrapeptide crosslinked tetrapeptide (A2pm->D-ala) & tetrapeptide corsslinked tetrapeptide (A2pm->D-ala)) (middle of chain) -> 59.81 ADP + 58.8062 Phosphate + 0.7498 PPi + 59.81 H+ + Biomass in the cytosol. Biomass_Bacteria, no gene assigned.
- H2O + Cystathionine <-> NH3 + Pyruvate + Homocysteine in the cytosol. Cystathionine L-homocysteine-lyase (deaminating) (EC 4.4.1.8), no gene assigned.
- TPP + ALCTT <-> Pyruvate + 2-Hydroxyethyl-ThPP in the cytosol. 2-Acetolactate pyruvate-lyase (carboxylating) (EC 2.2.1.6), no gene assigned.
- Pyruvate + H+ + Protein N-pros-phosphohistidine -> Phosphoenolpyruvate + Protein histidine in the cytosol. Phosphoenolpyruvate:protein-L-histidine N-pros-phosphotransferase (EC 2.7.3.9), no gene assigned.
- Pyruvate + TTP <-> Phosphoenolpyruvate + dTDP in the cytosol. rxn90005 (EC 2.7.1.40), no gene assigned.
- CoA + Pyruvate + FMN + H+ -> CO2 + Acetyl-CoA + FMNH2 in the cytosol. PDH2 (EC 1.2.7.1), no gene assigned.
- Acetyl-CoA + Maltose -> CoA + Acetyl-maltose in the cytosol. Acetyl-CoA:maltose O-acetyltransferase (EC 2.3.1.79), no gene assigned.
- Acetyl-CoA + Bekanamycin -> CoA + H+ + N6'-Acetylkanamycin-B in the cytosol. Acetyl-CoA:kanamycin-B N6'-acetyltransferase (EC 2.3.1.82), no gene assigned.
- CoA + 2-Oxoglutarate + H+ + dTDP-4-acetamido-4,6-dideoxy-D-glucose <-> Acetyl-CoA + L-Glutamate + dTDP-4-oxo-6-deoxy-D-glucose in the cytosol. dTDP-4-acetamido-4,6-dideoxy-D-glucose:2-oxoglutarate (EC 2.6.1.33), no gene assigned.
- Acetyl-CoA + Chloramphenicol -> CoA + Chloramphenicol 3-acetate in the cytosol. Acetyl-CoA:chloramphenicol O3-acetyltransferase (EC 2.3.1.28), no gene assigned.
- Acetyl-CoA + beta-D-Galactoside -> CoA + 6-Acetyl-beta-D-galactoside in the cytosol. Acyl-CoA:beta-D-galactoside 6-acetyltransferase (EC 2.3.1.18), no gene assigned.
- Acetyl-CoA + 2-Deoxystreptamine antibiotic -> CoA + N3'-Acetyl-2-deoxystreptamine antibiotic in the cytosol. Acetyl-CoA:2-deoxystreptamine-antibiotic N3'-acetyltransferase (EC 2.3.1.81), no gene assigned.
- Acetyl-CoA + D-Glucose -> CoA + 6-Acetyl-D-glucose in the cytosol. D-glucose O-acetyltransferase (EC 2.3.1.79), no gene assigned.
- Acetyl-CoA + Spermidine -> CoA + H+ + N8-Acetylspermidine in the cytosol. Spermidine acetyltransferase (N8) (EC 2.3.1.57), no gene assigned.
- 2 Acetyl-CoA + Spermine -> 2 CoA + 2 H+ + N1,N12-Diacetylspermine in the cytosol. Spermidine acetyltransferase (spermine) (EC 2.3.1.57), no gene assigned.
- Acetyl-CoA + Phosphinothricin <-> CoA + N-Acetylphinothricin in the cytosol. acetyl-CoA:phosphinothricin N-acetyltransferase (EC 2.3.1.183), no gene assigned.
- ATP + L-Glutamate + 10-Formyltetrahydrofolate -> ADP + Phosphate + H+ + 10-Formyl-THF-L-glutamate in the cytosol. 10-Formyltetrahydrofolate:L-glutamate ligase (ADP-forming) (EC 6.3.2.12, 6.3.2.17), no gene assigned.
- ATP + L-Glutamate + 10-Formyl-THF-L-glutamate -> ADP + Phosphate + H+ + 10-Formyl-THF-polyglutamate in the cytosol. 10-Formyltetrahydrofolyl L-glutamate:L-glutamate gamma-ligase (EC 6.3.2.17), no gene assigned.
- 2-Oxoglutarate + 4-Hydroxy-L-glutamate <-> L-Glutamate + 4-Hydroxy-2-oxoglutarate in the cytosol. 4-Hydroxy-L-glutamate:2-oxoglutarate aminotransferase (EC 2.6.1.23, 2.6.1.1), no gene assigned.
- 2 L-Glutamate + Oxidizedferredoxin <-> 2-Oxoglutarate + L-Glutamine + 2 H+ + Reducedferredoxin in the cytosol. L-Glutamate:ferredoxin oxidoreductase (transaminating) (EC 1.4.7.1), no gene assigned.
- NADPH + CO2 + 2-Oxoglutarate -> NADP + 2 H+ + Oxalosuccinate in the cytosol. Oxalosuccinate:NADP+ oxidoreductase (decarboxylating) (EC 1.1.1.42), no gene assigned.
- CO2 + H+ + Succinyl-CoA + Reducedferredoxin <-> CoA + 2-Oxoglutarate + Oxidizedferredoxin in the cytosol. 2-oxoglutarate synthase (rev) (EC 1.2.7.3), no gene assigned.
- NADH + 2-Oxoglutarate + H+ -> NAD + 2-Hydroxyglutarate in the cytosol. rxn11732 (EC 1.1.1.95), no gene assigned.
- NADP + H+ + Reducedferredoxin <-> NADPH + Oxidizedferredoxin in the cytosol. Ferredoxin:NADP+ oxidoreductase (EC 1.18.1.2), no gene assigned.
- dTDP-4-oxo-6-deoxy-D-glucose <-> dTDP-3-oxo-6-deoxy-D-glucose in the cytosol. rxn04286, no gene assigned.
- 5-10-Methylenetetrahydrofolate + dUMP + FMNH2 <-> FMN + Tetrahydrofolate + dTMP in the cytosol. TMDSf (EC 2.1.1.45), no gene assigned.
- NAD + Tetrahydrofolate -> NADH + 3 H+ + Folate in the cytosol. 5,6,7,8-Tetrahydrofolate:NAD+ oxidoreductase (EC 1.5.1.3), no gene assigned.
- NADP + Tetrahydrofolate -> NADPH + 3 H+ + Folate in the cytosol. 5,6,7,8-Tetrahydrofolate:NADP+ oxidoreductase (EC 1.5.1.3), no gene assigned.
- H2O + Pyruvate + Glyceraldehyde3-phosphate -> Phosphate + CO2 + 1-Deoxy-D-xylulose in the cytosol. Hypothetical enzyme, no gene assigned.
- L-Tyrosine + L-Cysteine + 1-Deoxy-D-xylulose -> H2O + CO2 + NH3 + Pyruvate + 2 H+ + 4-Methyl-5--2-hydroxyethyl-thiazole + 4-Hydroxy-benzylalcohol in the cytosol. thiazole synthesis from xylulose, no gene assigned.
- NAD + 4-Hydroxy-benzylalcohol <-> NADH + H+ + p-Hydroxybenzaldehyde in the cytosol. 4-hydroxy-benzyl-alcohol dehydrogenase, no gene assigned.
- 2-Oxobutyrate + 2-Hydroxyethyl-ThPP -> TPP + 2-Aceto-2-hydroxybutanoate in the cytosol. (S)-2-Aceto-2-hydroxybutanoate pyruvate-lyase (carboxylating) (EC 2.2.1.6), no gene assigned.
- TPP + D-Xylulose5-phosphate <-> Glyceraldehyde3-phosphate + 2-(1,2-Dihydroxyethyl)-TPP in the cytosol. D-xylulose-5-phosphate:thiamin diphosphate (EC 2.2.1.1, 2.2.1.3), no gene assigned.
- TPP + Sedoheptulose7-phosphate <-> ribose-5-phosphate + 2-(1,2-Dihydroxyethyl)-TPP in the cytosol. D-Sedoheptulose-7-phosphate:thiamin diphosphate (EC 2.2.1.1), no gene assigned.
- H2O + S-Ribosylhomocysteine -> D-Ribose + Homocysteine in the cytosol. S-(5-deoxy-D-ribos-5-yl)-L-homocysteine homocysteine-lyase (EC 4.4.1.21), no gene assigned.
- Citrate <-> Isocitrate in the cytosol. citrate hydro-lyase (EC 4.2.1.3), no gene assigned.
- CELB <-> D-Glucosyl-D-mannose in the cytosol. Cellobiose 2-epimerase (EC 5.1.3.11), no gene assigned.
- H2O + Lactose-6-phosphate -> Phosphate + H+ + LACT in the cytosol. Lactose 6-phosphate galactohydrolase (EC 3.2.1.23), no gene assigned.
- H2O + LACT -> D-Glucose + Galactose in the cytosol. Lactose galactohydrolase (EC 3.2.1.108, 3.2.1.23), no gene assigned.
- Maltose + Maltohexaose <-> D-Glucose + Maltoheptaose in the cytosol. Amylomaltase (maltohexaose) (EC 2.4.1.25), no gene assigned.
- ATP + D-Glucose -> ADP + beta-D-Glucose 6-phosphate in the cytosol. Glucokinase (EC 2.7.1.2), no gene assigned.
- H2O + alpha-Methyl-D-glucoside <-> D-Glucose + Methanol in the cytosol. beta-glucosidase (methyl-alpha-D-glucoside) (EC 3.2.1.21), no gene assigned.
- H2O + beta-Methylglucoside <-> D-Glucose + Methanol in the cytosol. beta-glucosidase (EC 3.2.1.21), no gene assigned.
- H2O + Protein glutamate methyl ester <-> H+ + Methanol + Protein glutamate in the cytosol. Protein-L-glutamate-O4-methyl-ester acylhydrolase (EC 3.1.1.61), no gene assigned.
- S-Adenosyl-L-methionine + Protein glutamate -> S-Adenosyl-homocysteine + Protein glutamate methyl ester in the cytosol. S-Adenosyl-L-methionine:protein-L-glutamate O-methyltransferase (EC 2.1.1.80), no gene assigned.
- S-Adenosyl-L-methionine + Arsenite <-> S-Adenosyl-homocysteine + 2 H+ + Methylarsonate in the cytosol. S-adenosyl-L-methionine:arsenite As-methyltransferase (EC 2.1.1.137), no gene assigned.
- 2 S-Adenosyl-L-methionine + UroporphyrinogenIII <-> 2 S-Adenosyl-homocysteine + 4 H+ + Sirohydrochlorin in the cytosol. uroporphyrinogen methyltransferase (EC 2.1.1.107), no gene assigned.
- Fe2+ + Sirohydrochlorin <-> 2 H+ + Siroheme in the cytosol. sirohydrochlorin ferrochelatase, no gene assigned.
- CTP + Sedoheptulose7-phosphate -> CDP + Sedoheptulose 1,7-bisphosphate in the cytosol. CTP:Sedoheptulose 7-phosphate 1-phosphotransferase (EC 2.7.1.11), no gene assigned.
- UTP + Sedoheptulose7-phosphate -> UDP + Sedoheptulose 1,7-bisphosphate in the cytosol. UTP:Sedoheptulose 7-phosphate 1-phosphotransferase (EC 2.7.1.11), no gene assigned.
- ITP + Sedoheptulose7-phosphate -> IDP + Sedoheptulose 1,7-bisphosphate in the cytosol. ITP:Sedoheptulose 7-phosphate 1-phosphotransferase (EC 2.7.1.11), no gene assigned.
- H2O + Pyrimidine 5'-nucleotide -> 3 H+ + ribose-5-phosphate + Pyrimidine in the cytosol. Pyrimidine-5'-nucleotide phosphoribo(deoxyribo)hydrolase (EC 3.2.2.10), no gene assigned.
- Phosphate + N-D-Ribosylpyrimidine <-> Pyrimidine + Ribose 1-phosphate in the cytosol. Pyrimidine-nucleoside:orthophosphate alpha-D-ribosyltransferase (EC 2.4.2.2), no gene assigned.
- Phosphate + H+ + Nebularine <-> Purine + Ribose 1-phosphate in the cytosol. Purine nucleoside:orthophosphate ribosyltransferase (EC 2.4.2.1), no gene assigned.
- NADPH + H+ + 5-Dehydroshikimate -> NADP + Shikimate in the cytosol. Shikimate:NADP+ 5-oxidoreductase (EC 1.1.1.25), no gene assigned.
- Succinate + Cystathionine <-> L-Cysteine + O-Succinyl-L-homoserine in the cytosol. O-Succinyl-L-homoserine succinate-lyase (adding cysteine) (EC 2.5.1.48, 4.2.99.9), no gene assigned.
- CTP + L-Cysteine + 4-phosphopantothenate -> Phosphate + H+ + CDP + (R)-4'-Phosphopantothenoyl-L-cysteine in the cytosol. phosphopantothenate-cysteine ligase (EC 6.3.2.5), no gene assigned.
- H2O + NG,NG-Dimethyl-L-arginine -> Citrulline + (CH3)2NH in the cytosol. NG,NG-Dimethyl-L-arginine dimethylamidohydrolase (EC 3.5.3.18), no gene assigned.
- CTP + N-Acylneuraminate -> PPi + CMP-N-acylneuraminate in the cytosol. CTP:N-acylneuraminate cytidylyltransferase (EC 2.7.7.43), no gene assigned.
- H2O + 3-Lysolecithin -> Carboxylic acid + H+ + Glycerophosphocholine in the cytosol. 2-Acyl-sn-glycero-3-phosphocholine acylhydrolase (EC 3.1.1.5), no gene assigned.
- H2O + Oleate -> (R)-10-Hydroxystearate in the cytosol. (R)-10-Hydroxystearate 10-hydro-lyase (EC 4.2.1.53), no gene assigned.
- H2O + D-O-Phosphoserine -> Phosphate + H+ + D-Serine in the cytosol. D-O-Phosphoserine phosphohydrolase (EC 3.1.3.3), no gene assigned.
- dTDPglucose <-> dTDP-galactose in the cytosol. dTDPglucose 4-epimerase (EC 5.1.3.2), no gene assigned.
- 2-Oxo-3-hydroxyisovalerate -> ALCTT in the cytosol. 2-Acetolactate methylmutase (EC 5.4.99.3, 1.1.1.86), no gene assigned.
- H2O + 3'-Ribonucleotide -> Phosphate + H+ + Ribonucleoside in the cytosol. 3'-Ribonucleotide phosphohydrolase (EC 3.1.3.6), no gene assigned.
- (2R,3S)-2,3-Dimethylmalate <-> H2O + Dimethylmaleic acid in the cytosol. (2R,3S)-2,3-dimethylmalate hydro-lyase (dimethylmaleate-forming) (EC 4.2.1.85), no gene assigned.
- H2O + 2',3'-Cyclic nucleotide -> Nucleoside 3'-phosphate in the cytosol. Nucleoside-2',3'-cyclic-phosphate 3'-nucleotidohydrolase (EC 3.1.4.16), no gene assigned.
- H2O + Galactosylglycerol -> Glycerol + Galactose in the cytosol. Galactosylglycerol galactohydrolase (EC 3.2.1.23), no gene assigned.
- H2O + Digalactosylceramide -> Galactose + Cerebroside in the cytosol. Digalactosylceramide galactohydrolase (EC 3.2.1.22), no gene assigned.
- H2O + N-Acetylmuramoyl-Ala <-> L-Alanine + N-Acetyl-D-muramoate in the cytosol. N-Acetylmuramoyl-Ala amidohydrolase (EC 3.5.1.28), no gene assigned.
- H2O + N-Acetylmuramoyl-Ala <-> L-Alanine + N-Acetylmuramate in the cytosol. N-Acetylmuramoyl-Ala amidohydrolase (EC 3.5.1.28), no gene assigned.
- H2O + Globoside -> N-Acetyl-D-chondrosamine + Trihexosylceramide in the cytosol. Trihexosylceramide N-acetylhexosaminohydrolase (EC 3.2.1.52), no gene assigned.
- NADP + Phosphate + L-Glutamate1-semialdehyde <-> NADPH + L-Glutamyl 1-phosphate in the cytosol. (S)-4-Amino-5-oxopentanoate:NADP+ 5-oxidoreductase (EC 1.2.1.41), no gene assigned.
- H2O + Glycodeoxycholate <-> Glycine + Deoxycholate in the cytosol. Glycodeoxycholate amidohydrolase (EC 3.5.1.24), no gene assigned.
- H2O + Taurodeoxycholate <-> Taurine + Deoxycholate in the cytosol. Taurodeoxycholate amidohydrolase (EC 3.5.1.24), no gene assigned.
- H2O + 1-Alkenylglycerophosphocholine -> H+ + Glycerophosphocholine + Alkenate in the cytosol. 1-(1-Alkenyl)-sn-glycero-3-phosphocholine acylhydrolase (EC 3.1.1.5), no gene assigned.
- UDP-galactose + N-Acetyllactosamine <-> UDP + alpha-D-Galactosyl-1,3-beta-D-galactosyl-1,4-N-acetyl-D-glucosamine in the cytosol. UDPgalactose:beta-D-galactosyl-1,4-N-acetyl-D-glucosamine (EC 2.4.1.87), no gene assigned.
- UDP-galactose + beta-D-Galactosyl-beta-1,4-N-acetyl-D-glucosaminylglycopeptide <-> UDP + alpha-D-Galactosyl-1,3-D-galactosylbeta-1,4-N-acetyglucosaminyl- glycopeptide in the cytosol. UDPgalactose:beta-D-galactosyl-beta-1,4-N-acetyl-D-glucosaminyl- (EC 2.4.1.87), no gene assigned.
- H2O + ATP + Selenomethionine <-> Phosphate + PPi + Se-Adenosylselenomethionine in the cytosol. ATP:L-methione S-adenosyltransferase (EC 2.5.1.6), no gene assigned.
- NADPH + H+ + GDP-4-oxo-L-rhamnose -> NADP + GDP-L-rhamnose in the cytosol. dTDP-6-deoxy-L-mannose:NADP+ 4-oxidoreductase (EC 1.1.1.133), no gene assigned.
- NAD + 5beta-Cholestane-3alpha,7alpha,26-triol <-> NADH + H+ + 3alpha,7alpha-Dihydroxy-5beta-cholestan-26-al in the cytosol. rxn03282 (EC 1.1.1.1), no gene assigned.
- 2 H2O + 4 H+ + Bilirubin-bisglucuronoside -> 2 Glucuronate + D-Urobilinogen in the cytosol. Bilirubin beta-diglucuronide glucuronosohydrolase (EC 3.2.1.31), no gene assigned.
- 2 H2O + 6 H+ + Bilirubin-bisglucuronoside + Donor <-> 2 Glucuronate + D-Urobilinogen + Oxidized donor in the cytosol. Bilirubin beta-diglucuronide glucuronosohydrolase (EC 1.-.-.-, 3.2.1.31), no gene assigned.
- ATP + NH3 + Undecaprenyl-diphospho-N-acetylmuramoyl-(N-acetylglucosamine)-L-alanyl-D-glutamyl-L-lysyl-D-alanyl-D-alanine -> ADP + Phosphate + H+ + Undecaprenyl-diphospho-N-acetylmuramoyl-(N-acetylglucosamine)-L-alanyl-D-glutaminyl-L-lysyl-D-alanyl-D-alanine in the cytosol. Undecaprenyl-diphospho-N-acetylmuramoyl-(N-acetylglucosamine)- (EC 6.3.1.2), no gene assigned.
- ATP + NH3 + Undecaprenyl-diphospho-N-acetylmuramoyl--N-acetylglucosamine-L-ala-D-glu-meso-2-6-diaminopimeloyl-D-ala-D-ala -> ADP + Phosphate + H+ + Undecaprenyl-diphospho-N-acetylmuramoyl-(N-acetylglucosamine)-L-alanyl-D-glutaminyl-meso-2,6-diaminopimeloyl-D-alanyl-D-alanine in the cytosol. Undecaprenyl-diphospho-N-acetylmuramoyl-(N-acetylglucosamine)- (EC 6.3.1.2), no gene assigned.
- H2O + GA1 -> Galactose + GA2 in the cytosol. Gal-beta1->3GalNAc-beta1->4Gal-beta1->4Glc-beta1->1'Cer (EC 3.2.1.23), no gene assigned.
- H2O + GA2 -> N-Acetyl-D-chondrosamine + LacCer in the cytosol. beta-D-Galactosyl-1,4-beta-D-glucosylceramide (EC 3.2.1.52), no gene assigned.
- H2O + GQ1 -> Neu5Ac + GT1b in the cytosol. Acylneuraminyl hydrolase (EC 3.2.1.18), no gene assigned.
- H2O + GT1b -> Neu5Ac + GD1b in the cytosol. rxn03467 (EC 3.2.1.18), no gene assigned.
- trans-3-Chloro-2-propene-1-ol -> 2 H+ + 3-Chloroallyl aldehyde in the cytosol. rxn03548 (EC 1.1.1.1), no gene assigned.
- cis-3-Chloro-2-propene-1-ol -> 2 H+ + 3-Chloroallyl aldehyde in the cytosol. rxn03549 (EC 1.1.1.1), no gene assigned.
- Isopentenyldiphosphate + all-trans-Hexaprenyl diphosphate -> PPi + all-trans-Heptaprenyl diphosphate in the cytosol. trans-hexaprenyltranstransferase (EC 2.5.1.30), no gene assigned.
- Isopentenyldiphosphate + all-trans-Heptaprenyl diphosphate -> PPi + Farnesylfarnesylgeraniol in the cytosol. rxn12008 (EC 2.5.1.-), no gene assigned.
- Isopentenyldiphosphate + Farnesylfarnesylgeraniol -> PPi + Solanesyl diphosphate in the cytosol. (E)-octaprenyl-diphosphate:isopentenyl-diphosphate (EC 2.5.1.11), no gene assigned.
- Isopentenyldiphosphate + Solanesyl diphosphate -> PPi + all trans Decaprenyl diphosphate in the cytosol. (E)-nonaprenyl-diphosphate:isopentenyl-diphosphatenonaprenyltranstransferase (EC 2.5.1.-), no gene assigned.
- Isopentenyldiphosphate + all trans Decaprenyl diphosphate -> PPi + Bactoprenyl diphosphate in the cytosol. di-trans,poly-cis-decaprenyl-diphosphate:isopentenyl-diphosphate (EC 2.5.1.31), no gene assigned.
- Undecaprenyl-diphospho-N-acetylmuramoyl--N-acetylglucosamine-L-ala-D-glu-meso-2-6-diaminopimeloyl-D-ala-D-ala + two linked disacharide pentapeptide murein units (uncrosslinked, middle of chain) <-> Bactoprenyl diphosphate + three linked disacharide pentapeptide murein units (uncrosslinked, middle of chain) in the cytosol. murein polymerizing transglycosylase 2 (three linked units), no gene assigned.
- three linked disacharide pentapeptide murein units (uncrosslinked, middle of chain) <-> 2 D-Alanine + three disacharide linked murein units (pentapeptide crosslinked tetrapeptide (A2pm->D-ala) tetrapeptide corsslinked tetrapeptide (A2pm->D-ala)) (middle of chain) in the cytosol. murein crosslinking transpeptidase 1A:(A2pm->D-ala) (periplasm), no gene assigned.
- H2O + O2 + D-Alanine -> NH3 + Pyruvate + H2O2 in the cytosol. D-alanine:oxygen oxidoreductase (deaminating) (EC 1.4.3.3, 1.4.3.19), no gene assigned.
- H2O + two disacharide linked murein units, pentapeptide crosslinked tetrapeptide (A2pm->D-ala) (middle of chain) <-> D-Alanine + two disacharide linked murein units, tetrapeptide corsslinked tetrapeptide (A2pm->D-ala) (middle of chain) in the cytosol. murein D,D-carboxypeptidase (murein5px4p) (periplasm) (EC 3.4.16.4), no gene assigned.
- H2O + three disacharide linked murein units (pentapeptide crosslinked tetrapeptide (A2pm->D-ala) tetrapeptide corsslinked tetrapeptide (A2pm->D-ala)) (middle of chain) <-> D-Alanine + three disacharide linked murein units (tetrapeptide crosslinked tetrapeptide (A2pm->D-ala) & tetrapeptide corsslinked tetrapeptide (A2pm->D-ala)) (middle of chain) in the cytosol. murein D,D-carboxypeptidase (murein5px4px4p) (periplasm) (EC 3.4.16.4), no gene assigned.
- H2O + two linked disacharide pentapeptide murein units (uncrosslinked, middle of chain) <-> D-Alanine + two linked disacharide pentapeptide and tetrapeptide murein units (uncrosslinked, middle of chain) in the cytosol. murein D,D-carboxypeptidase (murein5p5p) (periplasm) (EC 3.4.16.4), no gene assigned.
- H2O + two linked disacharide pentapeptide and tetrapeptide murein units (uncrosslinked, middle of chain) <-> D-Alanine + two linked disacharide tetrapeptide murein units (uncrosslinked, middle of chain) in the cytosol. murein D,D-carboxypeptidase (murein5p4p) (periplasm) (EC 3.4.16.4), no gene assigned.
- H2O + two linked disacharide pentapeptide and tripeptide murein units (uncrosslinked, middle of chain) <-> D-Alanine + two linked disacharide tetrapeptide and tripeptide murein units (uncrosslinked, middle of chain) in the cytosol. murein D,D-carboxypeptidase (murein5p3p) (periplasm) (EC 3.4.16.4), no gene assigned.
- H2O + two linked disacharide tetrapeptide murein units (uncrosslinked, middle of chain) <-> D-Alanine + two linked disacharide tetrapeptide and tripeptide murein units (uncrosslinked, middle of chain) in the cytosol. murein L,D-carboxypeptidase (murein4p4p) (periplasm) (EC 3.4.17.13), no gene assigned.
- H2O + two linked disacharide tetrapeptide and tripeptide murein units (uncrosslinked, middle of chain) <-> D-Alanine + two linked disacharide tripeptide murein units (uncrosslinked, middle of chain) in the cytosol. murein L,D-carboxypeptidase (murein4p3p) (periplasm) (EC 3.4.17.13), no gene assigned.
- H2O + two disacharide linked murein units, pentapeptide crosslinked tetrapeptide (A2pm->D-ala) (middle of chain) <-> two linked disacharide pentapeptide and tetrapeptide murein units (uncrosslinked, middle of chain) in the cytosol. murein D,D-endopeptidase (murein5px4p) (periplasm), no gene assigned.
- NADPH + H+ + GDP-4-keto-6-L-deoxygalactose -> NADP + GDP-L-fucose in the cytosol. rxn04866 (EC 1.1.1.271), no gene assigned.
- GDP-L-fucose + beta-D-Galactosyl-R <-> GDP + alpha-L-Fucosyl-1,2-beta-D-galactosyl-R in the cytosol. GDP-L-fucose:beta-D-galactosyl-R 2-fucosyltransferase (EC 2.4.1.69), no gene assigned.
- NADH + H+ + L-Sorbose -> NAD + L-Iditol in the cytosol. L-iditol:NAD+ 2-oxidoreductase (EC 1.1.1.14), no gene assigned.
- H2O + 5'-Ribonucleotide -> Phosphate + H+ + Ribonucleoside in the cytosol. 5'-ribonucleotide phosphohydrolase (EC 3.1.3.5), no gene assigned.
- ATP + CoA + H+ + fa1 -> PPi + AMP + fa1coa in the cytosol. FACOAL140(ISO) (EC 6.2.1.3), no gene assigned.
- ATP + CoA + H+ + fa4 -> PPi + AMP + fa4coa in the cytosol. FACOAL150(anteiso) (EC 6.2.1.3), no gene assigned.
- ATP + CoA + H+ + fa3 -> PPi + AMP + fa3coa in the cytosol. FACOAL150(ISO) (EC 6.2.1.3), no gene assigned.
- ATP + CoA + H+ + fa6 -> PPi + AMP + fa6coa in the cytosol. FACOAL160(ISO) (EC 6.2.1.3), no gene assigned.
- ATP + CoA + H+ + fa12 -> PPi + AMP + fa12coa in the cytosol. FACOAL170(anteiso) (EC 6.2.1.3), no gene assigned.
- ATP + CoA + H+ + fa11 -> PPi + AMP + fa11coa in the cytosol. FACOAL170(ISO) (EC 6.2.1.3), no gene assigned.
- H2S2O3 + O-Acetyl-L-serine + trdrd -> Acetate + Sulfite + L-Cysteine + trdox in the cytosol. cysteine synthase (Thiosulfate) (EC 4.2.99.8, 2.5.1.47, 2.5.1.49), no gene assigned.